EMBL GEMs Corynebacterium lactis RW2 5: Transport, extracellular
Organism: Corynebacterium lactis RW2 5
40 reactions and 25 genes.
The model file names no subsystems; reactions are grouped by the subsystem or pathway that their identifiers have in BiGG, VMH, KEGG or MetaCyc, so a group may be only a fragment of its pathway.

1. 4 aminobutyrate reversible transport in via proton symport (ABUTt2r)
   4-Aminobutanoate [extracellular space] + H+ [extracellular space] ⇌ 4-Aminobutanoate [cytosol] + H+ [cytosol]
   Genes: WP_053411348.1

2. Acetoacetate transport via proton symport (ACACt2)
   Acetoacetate [extracellular space] + H+ [extracellular space] ⇌ Acetoacetate [cytosol] + H+ [cytosol]

3. Acetaldehyde reversible transport (ACALDt)
   Acetaldehyde [extracellular space] ⇌ Acetaldehyde [cytosol]
   Genes: none (spontaneous)

4. L alanine reversible transport via proton symport (ALAt2r)
   L-Alanine [extracellular space] + H+ [extracellular space] ⇌ L-Alanine [cytosol] + H+ [cytosol]
   Genes: WP_053411622.1 or WP_053413280.1

5. Alanine-Sodium symporter (ALAt4)
   L-Alanine [extracellular space] + Sodium [extracellular space] → L-Alanine [cytosol] + Sodium [cytosol]
   Genes: WP_053411622.1

6. L arganine reversible transport via proton symport (ARGt2r)
   L-Arginine [extracellular space] + H+ [extracellular space] → L-Arginine [cytosol] + H+ [cytosol]
   Genes: WP_053412268.1

7. ARGtiDF (ARGt5r)
   L-Arginine [extracellular space] ⇌ L-Arginine [cytosol]
   Genes: WP_053412268.1

8. Choline transport via proton symport (CHLt2)
   Choline [extracellular space] + H+ [extracellular space] ⇌ Choline [cytosol] + H+ [cytosol]
   Genes: WP_053413034.1

9. CO2 transporter via diffusion (CO2t)
   CO2 [extracellular space] ⇌ CO2 [cytosol]
   Genes: none (spontaneous)

10. Deoxycytidine transport in via proton symport (DCYTt2)
   Deoxycytidine [extracellular space] + H+ [extracellular space] → Deoxycytidine [cytosol] + H+ [cytosol]
   Genes: WP_053411245.1

11. D lactate transport via proton symport (D_LACt2)
   H+ [extracellular space] + D-Lactate [extracellular space] ⇌ H+ [cytosol] + D-Lactate [cytosol]
   Genes: WP_053411178.1

12. Deoxyribose transport via ABC system (DRIBabc)
   ATP [cytosol] + H2O [cytosol] + Deoxyribose [extracellular space] → ADP [cytosol] + H+ [cytosol] + Phosphate [cytosol] + Deoxyribose [cytosol]

13. Glyceraldehyde facilitated diffusion (GLYALDt)
   D-Glyceraldehyde [extracellular space] ⇌ D-Glyceraldehyde [cytosol]
   Genes: WP_053413443.1

14. Glycolate transport via proton symport, reversible (GLYCLTt2r)
   Glycolate [extracellular space] + H+ [extracellular space] ⇌ Glycolate [cytosol] + H+ [cytosol]
   Genes: WP_053411178.1

15. Glycerol transport via channel (GLYCt)
   Glycerol [cytosol] ⇌ Glycerol [extracellular space]
   Genes: WP_053413443.1

16. Glycine reversible transport via proton symport (GLYt2r)
   Glycine [extracellular space] + H+ [extracellular space] ⇌ Glycine [cytosol] + H+ [cytosol]
   Genes: WP_053411622.1

17. Guanine reversible transport via proton symport (GUAt2r)
   Guanine [extracellular space] + H+ [extracellular space] → Guanine [cytosol] + H+ [cytosol]
   Genes: WP_053412767.1

18. H2O transport via diffusion (H2Ot)
   H2O [extracellular space] ⇌ H2O [cytosol]
   Genes: none (spontaneous)

19. H2St
   Hydrogen sulfide [extracellular space] ⇌ Hydrogen sulfide [cytosol]
   Genes: none (spontaneous)

20. Hypoxanthine reversible transport via proton symport (HXANt2r)
   H+ [extracellular space] + Hypoxanthine [extracellular space] → H+ [cytosol] + Hypoxanthine [cytosol]
   Genes: WP_053412767.1

21. Potassium reversible transport  via proton symport (Kt2r)
   H+ [extracellular space] + Potassium [extracellular space] → H+ [cytosol] + Potassium [cytosol]
   Genes: WP_053411755.1 or WP_053412842.1

22. L lactate reversible transport via proton symport (L_LACt2r)
   H+ [extracellular space] + L-Lactate [extracellular space] ⇌ H+ [cytosol] + L-Lactate [cytosol]
   Genes: WP_053411178.1

23. L lysine reversible transport via proton symport (LYSt2r)
   H+ [extracellular space] + L-Lysine [extracellular space] → H+ [cytosol] + L-Lysine [cytosol]
   Genes: WP_053412157.1

24. LYStiDF (LYSt5r)
   L-Lysine [extracellular space] ⇌ L-Lysine [cytosol]
   Genes: WP_053412268.1

25. Mannose-6-phosphate transport via phosphate antiport (MAN6Pt6_2)
   2 Phosphate [cytosol] + D-Mannose 6-phosphate [extracellular space] → D-Mannose 6-phosphate [cytosol] + 2 Phosphate [extracellular space]
   Genes: WP_053412971.1

26. Sodium proton antiporter  HNA is 11 (NAt3_1)
   Sodium [cytosol] + H+ [extracellular space] → H+ [cytosol] + Sodium [extracellular space]
   Genes: WP_053411321.1 or WP_053412914.1 or WP_053412917.1 or WP_082312949.1 or WP_082313371.1

27. Sodium proton antiporter (H:NA is 1.5) (NAt3_15)
   2 Sodium [cytosol] + 3 H+ [extracellular space] → 3 H+ [cytosol] + 2 Sodium [extracellular space]
   Genes: WP_053412380.1

28. Ammonia reversible transport (NH4t)
   Ammonium [extracellular space] ⇌ Ammonium [cytosol]
   Genes: WP_053413281.1 (can also be spontaneous)

29. O2 transport  diffusion (O2t)
   O2 [extracellular space] ⇌ O2 [cytosol]
   Genes: none (spontaneous)

30. Phosphate reversible transport via symport (PIt2r)
   H+ [extracellular space] + Phosphate [extracellular space] ⇌ H+ [cytosol] + Phosphate [cytosol]
   Genes: WP_053412059.1

31. Pantothenate reversible transport via proton symport (PNTOt2)
   H+ [extracellular space] + (R)-Pantothenate [extracellular space] ⇌ H+ [cytosol] + (R)-Pantothenate [cytosol]
   Genes: WP_053412752.1

32. L proline reversible transport via proton symport (PROt2r)
   H+ [extracellular space] + L-Proline [extracellular space] ⇌ H+ [cytosol] + L-Proline [cytosol]
   Genes: WP_053411852.1

33. Na+/Proline-L symporter (PROt4)
   Sodium [extracellular space] + L-Proline [extracellular space] → Sodium [cytosol] + L-Proline [cytosol]
   Genes: WP_053411852.1

34. Spermidine transport out via proton antiport (SPMDt3)
   Spermidine [cytosol] + H+ [extracellular space] → H+ [cytosol] + Spermidine [extracellular space]
   Genes: WP_082313104.1

35. Succinate transport via proton symport (SUCCt2r)
   H+ [extracellular space] + Succinate [extracellular space] ⇌ H+ [cytosol] + Succinate [cytosol]
   Genes: WP_053411849.1

36. Urea transport via facilitate diffusion (UREAt)
   Urea [extracellular space] ⇌ Urea [cytosol]
   Genes: WP_053413443.1

37. Uridine transport in via proton symport (URIt2)
   H+ [extracellular space] + Uridine [extracellular space] → H+ [cytosol] + Uridine [cytosol]
   Genes: WP_053411245.1

38. Xanthine reversible transport (XANt)
   Xanthine [extracellular space] ⇌ Xanthine [cytosol]

39. Ornithine transport via diffusion (ORNt)
   Ornithine [extracellular space] ⇌ Ornithine [cytosol]
   Genes: WP_053412268.1

40. Putrescine/ornithine antiporter (PTRCORNt7)
   Ornithine [cytosol] + Putrescine [extracellular space] ⇌ Putrescine [cytosol] + Ornithine [extracellular space]